Pathway: Glycine, serine and threonine metabolism - Agrobacterium pusense CFBP5875
KEGG pathway rpus00260
Organism: Agrobacterium pusense CFBP5875 (Prokaryotes > Bacteria > Alphaproteobacteria > Agrobacterium)
Derived from the reference map by orthology, which does not show that the pathway is active here.
Class: Metabolism > Amino acid metabolism

Serine is derived from 3-phospho-D-glycerate, an intermediate of glycolysis, and glycine is derived from serine. Threonine is an essential amino acid, which animals cannot synthesize. In bacteria and plants, threonine is derived from aspartate.

Threonine biosynthesis, aspartate => homoserine => threonine (module M00018, complete in this genome):
1. L-Aspartate => 4-Phospho-L-aspartate. ATP + L-Aspartate <=> ADP + 4-Phospho-L-aspartate (R00480, EC 2.7.2.4). Catalysed by aspartate kinase: CFBP5875_20360.
2. 4-Phospho-L-aspartate => L-Aspartate 4-semialdehyde. L-Aspartate 4-semialdehyde + Orthophosphate + NADP+ <=> 4-Phospho-L-aspartate + NADPH + H+ (R02291, EC 1.2.1.11). Catalysed by aspartate-semialdehyde dehydrogenase: CFBP5875_10845.
3. L-Aspartate 4-semialdehyde <=> L-Homoserine. L-Homoserine + NAD+ <=> L-Aspartate 4-semialdehyde + NADH + H+ (R01773, EC 1.1.1.3). Catalysed by homoserine dehydrogenase: CFBP5875_06560. Alternatively: L-Homoserine + NADP+ <=> L-Aspartate 4-semialdehyde + NADPH + H+ (R01775, EC 1.1.1.3). Catalysed by homoserine dehydrogenase: CFBP5875_06560.
4. L-Homoserine => O-Phospho-L-homoserine. ATP + L-Homoserine <=> ADP + O-Phospho-L-homoserine (R01771, EC 2.7.1.39). Catalysed by homoserine kinase type II: CFBP5875_02405.
5. O-Phospho-L-homoserine => L-Threonine. O-Phospho-L-homoserine + H2O <=> L-Threonine + Orthophosphate (R01466, EC 4.2.3.1). Catalysed by threonine synthase: CFBP5875_02460.

Betaine degradation, bacteria, betaine => pyruvate (module M00975, complete in this genome):
1. Betaine => N,N-Dimethylglycine. Betaine + NADH + H+ + Oxygen <=> N,N-Dimethylglycine + NAD+ + Formaldehyde + H2O (R13016, EC 1.14.13.251). Catalysed by glycine betaine monooxygenase A: CFBP5875_02165; glycine betaine monooxygenase B: CFBP5875_02170.
2. N,N-Dimethylglycine => Sarcosine. N,N-Dimethylglycine + Tetrahydrofolate + Electron-transferring flavoprotein <=> Sarcosine + 5,10-Methylenetetrahydrofolate + Reduced electron-transferring flavoprotein (R01565, EC 1.5.8.4). Catalysed by dimethylglycine dehydrogenase: CFBP5875_06765.
3. Sarcosine => Glycine. Sarcosine + H2O + Oxygen <=> Glycine + Formaldehyde + Hydrogen peroxide (R00610, EC 1.5.3.1). Catalysed by sarcosine oxidase, subunit alpha: CFBP5875_15900, CFBP5875_19850; sarcosine oxidase, subunit beta: CFBP5875_15910, CFBP5875_19835; sarcosine oxidase, subunit delta: CFBP5875_15905, CFBP5875_19845; sarcosine oxidase, subunit gamma: soxG (CFBP5875_15895), soxG (CFBP5875_19855). Alternatively: Sarcosine + Tetrahydrofolate + Oxygen <=> Glycine + 5,10-Methylenetetrahydrofolate + Hydrogen peroxide (R12967, EC 1.5.3.24). Catalysed by sarcosine oxidase, subunit alpha: CFBP5875_15900, CFBP5875_19850; sarcosine oxidase, subunit beta: CFBP5875_15910, CFBP5875_19835; sarcosine oxidase, subunit delta: CFBP5875_15905, CFBP5875_19845; sarcosine oxidase, subunit gamma: soxG.
4. Glycine <=> L-Serine. 5,10-Methylenetetrahydrofolate + Glycine + H2O <=> Tetrahydrofolate + L-Serine (R00945, EC 2.1.2.1). Catalysed by glycine hydroxymethyltransferase: CFBP5875_04800.
5. L-Serine => Pyruvate. L-Serine <=> Pyruvate + Ammonia (R00220, EC 4.3.1.17, 4.3.1.19). Catalysed by L-serine dehydratase: CFBP5875_07390; threonine dehydratase: ilvA (CFBP5875_04940), CFBP5875_12090, eutB (CFBP5875_19360).

Ectoine degradation, ectoine => aspartate (module M00919, complete in this genome):
1. Ectoine => N(alpha)-Acetyl-L-2,4-diaminobutyrate. Ectoine + H2O <=> N(alpha)-Acetyl-L-2,4-diaminobutyrate (R09800, EC 3.5.4.44). Catalysed by ectoine hydrolase: doeA (CFBP5875_19350).
2. N(alpha)-Acetyl-L-2,4-diaminobutyrate => L-2,4-Diaminobutanoate. N(alpha)-Acetyl-L-2,4-diaminobutyrate + H2O <=> L-2,4-Diaminobutanoate + Acetate (R09801, EC 3.5.1.125). Catalysed by N2-acetyl-L-2,4-diaminobutanoate deacetylase: doeB (CFBP5875_19345).
3. L-2,4-Diaminobutanoate => L-Aspartate 4-semialdehyde. L-Glutamate + L-Aspartate 4-semialdehyde <=> 2-Oxoglutarate + L-2,4-Diaminobutanoate (R06977, EC 2.6.1.76). Catalysed by L-2,4-diaminobutyrate transaminase: CFBP5875_19370.
4. L-Aspartate 4-semialdehyde => L-Aspartate. L-Aspartate 4-semialdehyde + NAD+ + H2O <=> L-Aspartate + NADH + H+ (R09805, EC 1.2.1.-). Catalysed by aspartate-semialdehyde dehydrogenase: CFBP5875_19375.

Serine biosynthesis, glycerate-3P => serine (module M00020, complete in this genome):
1. 3-Phospho-D-glycerate <=> 3-Phosphonooxypyruvate. 3-Phospho-D-glycerate + NAD+ <=> 3-Phosphonooxypyruvate + NADH + H+ (R01513, EC 1.1.1.95). Catalysed by D-3-phosphoglycerate dehydrogenase / 2-oxoglutarate reductase: CFBP5875_17130, CFBP5875_18380.
2. 3-Phosphonooxypyruvate <=> O-Phospho-L-serine. O-Phospho-L-serine + 2-Oxoglutarate <=> 3-Phosphonooxypyruvate + L-Glutamate (R04173, EC 2.6.1.52). Catalysed by phosphoserine aminotransferase: CFBP5875_17135.
3. O-Phospho-L-serine => L-Serine. O-Phospho-L-serine + H2O <=> L-Serine + Orthophosphate (R00582, EC 3.1.3.3). Catalysed by phosphoserine phosphatase: serB (CFBP5875_08655).

Betaine biosynthesis, choline => betaine (module M00555, complete in this genome):
1. Choline => Betaine aldehyde. Choline + Acceptor <=> Betaine aldehyde + Reduced acceptor (R01025, EC 1.1.99.1). Catalysed by choline dehydrogenase: betA (CFBP5875_02695).
2. Betaine aldehyde => Betaine. Betaine aldehyde + NAD+ + H2O <=> Betaine + NADH + 2 H+ (R02565, EC 1.2.1.8). Catalysed by betaine-aldehyde dehydrogenase: betB (CFBP5875_02690). Alternatively: Betaine aldehyde + NADP+ + H2O <=> Betaine + NADPH + 2 H+ (R02566, EC 1.2.1.8). Catalysed by betaine-aldehyde dehydrogenase: betB.

Glycine cleavage system (module M00621, complete in this genome):
1. Glycine + Lipoylprotein <=> [Protein]-S8-aminomethyldihydrolipoyllysine + CO2 (R03425, EC 1.4.4.2). Catalysed by glycine cleavage system P protein (glycine dehydrogenase): gcvP (CFBP5875_06285).
2. [Protein]-S8-aminomethyldihydrolipoyllysine + Tetrahydrofolate <=> Dihydrolipoylprotein + 5,10-Methylenetetrahydrofolate + Ammonia (R04125, EC 2.1.2.10). Catalysed by glycine cleavage system T protein (aminomethyltransferase): gcvT (CFBP5875_06275).
3. Dihydrolipoylprotein => Lipoylprotein. Dihydrolipoylprotein + NAD+ <=> Lipoylprotein + NADH + H+ (R03815, EC 1.8.1.4). Catalysed by dihydrolipoyl dehydrogenase: lpdA (CFBP5875_05890), CFBP5875_11575.
4. From the substrate of step 2: Glycine + Tetrahydrofolate => Ammonia + 5,10-Methylenetetrahydrofolate. Glycine + Tetrahydrofolate + NAD+ <=> 5,10-Methylenetetrahydrofolate + Ammonia + CO2 + NADH + H+ (R01221, EC 1.4.1.27). Catalysed by glycine cleavage system P protein (glycine dehydrogenase): gcvP; dihydrolipoyl dehydrogenase: lpdA, CFBP5875_11575; glycine cleavage system T protein (aminomethyltransferase): gcvT; glycine cleavage system H protein: gcvH (CFBP5875_06280).

Further reactions:
5-Hydroxyectoine <=> (2S,3S)-2-Acetamido-3-hydroxy-4-aminobutyrate. 5-Hydroxyectoine + H2O <=> (2S,3S)-2-Acetamido-3-hydroxy-4-aminobutyrate (R13638, EC 3.5.4.44). Catalysed by ectoine hydrolase: doeA.
(2S,3S)-2-Acetamido-3-hydroxy-4-aminobutyrate => 4-Amino-L-allothreonine. (2S,3S)-2-Acetamido-3-hydroxy-4-aminobutyrate + H2O <=> 4-Amino-L-allothreonine + Acetate (R13639, EC 3.5.1.125). Catalysed by N2-acetyl-L-2,4-diaminobutanoate deacetylase: doeB.
L-Threonine <=> Glycine. L-Threonine <=> Glycine + Acetaldehyde (R00751, EC 4.1.2.48). Catalysed by threonine aldolase: CFBP5875_17530.
Glycine => 5-Aminolevulinate. Succinyl-CoA + Glycine <=> 5-Aminolevulinate + CoA + CO2 (R00830, EC 2.3.1.37). Catalysed by 5-aminolevulinate synthase: hemA (CFBP5875_11485).
Glycine <=> L-Allothreonine. L-Allothreonine <=> Glycine + Acetaldehyde (R06171, EC 4.1.2.48). Catalysed by threonine aldolase: CFBP5875_17530.
L-Threonine => 2-Oxobutanoate. L-Threonine <=> 2-Oxobutanoate + Ammonia (R00996, EC 4.3.1.19). Catalysed by threonine dehydratase: ilvA, CFBP5875_12090, eutB.
L-Serine => Phosphatidylserine. CDP-diacylglycerol + L-Serine <=> CMP + Phosphatidylserine (R01800, EC 2.7.8.8). Catalysed by CDP-diacylglycerol---serine O-phosphatidyltransferase: pssA (CFBP5875_04035).
L-Serine => L-Tryptophan. L-Serine + Indoleglycerol phosphate <=> L-Tryptophan + D-Glyceraldehyde 3-phosphate + H2O (R02722, EC 4.2.1.20). Catalysed by tryptophan synthase alpha chain: CFBP5875_12685; tryptophan synthase beta chain: trpB (CFBP5875_12680).
D-Glycerate <=> Hydroxypyruvate. D-Glycerate + NAD+ <=> Hydroxypyruvate + NADH + H+ (R01388, EC 1.1.1.29, 1.1.1.81). Catalysed by glycerate dehydrogenase: CFBP5875_18355; glyoxylate/hydroxypyruvate reductase: CFBP5875_19745, CFBP5875_20900.
D-Glycerate <=> Hydroxypyruvate. D-Glycerate + NADP+ <=> Hydroxypyruvate + NADPH + H+ (R01392, EC 1.1.1.79, 1.1.1.81). Catalysed by glyoxylate/hydroxypyruvate reductase: CFBP5875_19745, CFBP5875_20900.
D-Glycerate => 2-Phospho-D-glycerate. D-Glycerate + ATP <=> 2-Phospho-D-glycerate + ADP (R08572, EC 2.7.1.165). Catalysed by glycerate 2-kinase: CFBP5875_21885.
2-Phospho-D-glycerate <=> 3-Phospho-D-glycerate (R01518, EC 5.4.2.11, 5.4.2.12). Catalysed by 2,3-bisphosphoglycerate-independent phosphoglycerate mutase: CFBP5875_16305; 2,3-bisphosphoglycerate-dependent phosphoglycerate mutase: CFBP5875_10120.

Modules complete in this genome:
Serine biosynthesis, glycerate-3P => serine (M00020)
Threonine biosynthesis, aspartate => homoserine => threonine (M00018)
Betaine biosynthesis, choline => betaine (M00555)
Glycine cleavage system (M00621)
Betaine degradation, bacteria, betaine => pyruvate (M00975)
Ectoine degradation, ectoine => aspartate (M00919)
